Reactions with no subsystem in Coprococcus catus ERR2221258
Subsystem of AGORA2 Coprococcus catus ERR2221258, a genome-scale metabolic model of Coprococcus catus ERR2221258, version 2.01. It holds 9 reactions and 19 genes.

- ADP [cytosol] + 4 H+ [extracellular space] + phosphate [cytosol] => ATP [cytosol] + H2O [cytosol] + 3 H+ [cytosol]. ATP synthase (four protons for one ATP) (EC 3.6.3.14), encoded by (ERR2221258.contigs.RAST.CDS.3051 or ERR2221258.contigs.RAST.CDS.1546) and unknown gene and (ERR2221258.contigs.RAST.CDS.3052 or ERR2221258.contigs.RAST.CDS.1547) and (ERR2221258.contigs.RAST.CDS.1545 or ERR2221258.contigs.RAST.CDS.3050) and unknown gene and (ERR2221258.contigs.RAST.CDS.1549 or ERR2221258.contigs.RAST.CDS.3054) and unknown genes and (ERR2221258.contigs.RAST.CDS.3053 or ERR2221258.contigs.RAST.CDS.1548).
- 2 H+ [cytosol] + 0.5 O2 [cytosol] + Ubiquinol-8 [cytosol] => H2O [cytosol] + 2 H+ [extracellular space] + Ubiquinone-8 [cytosol]. cytochrome oxidase bd (ubiquinol-8: 2 protons) (EC 1.10.3.14), encoded by ERR2221258.contigs.RAST.CDS.3494 and unknown gene and (ERR2221258.contigs.RAST.CDS.997 or ERR2221258.contigs.RAST.CDS.3495) and unknown genes.
- Reduced ferredoxin => Oxidized ferredoxin + Hydrogen in the cytosol. hydrogen:ferredoxin oxidoreductase (EC 1.12.7.2), no gene assigned.
- Hydrogen [cytosol] + 2 H+ [cytosol] + Ubiquinone-8 [cytosol] => 2 H+ [extracellular space] + Ubiquinol-8 [cytosol]. hydrogenase (ubiquinone-8: 2 protons) (EC 1.12.99.6), encoded by unknown genes and ERR2221258.contigs.RAST.CDS.2863 and unknown genes.
- 4.5 H+ [cytosol] + NADH [cytosol] + Ubiquinone-8 [cytosol] => 3.5 H+ [extracellular space] + NAD+ [cytosol] + Ubiquinol-8 [cytosol]. NADH dehydrogenase (ubiquinone-8 & 3.5 protons) (EC 1.6.5.3), encoded by (ERR2221258.contigs.RAST.CDS.1842 or ERR2221258.contigs.RAST.CDS.1834) or unknown genes and (ERR2221258.contigs.RAST.CDS.2865 or ERR2221258.contigs.RAST.CDS.2864) and unknown genes.
- 3 H+ [cytosol] + Menaquinone 8 [cytosol] + NADH [cytosol] => 2 H+ [extracellular space] + Menaquinol 8 [cytosol] + NAD+ [cytosol]. NADH dehydrogenase (menaquinone-8 & 2 protons) (EC 1.6.5.3), encoded by ERR2221258.contigs.RAST.CDS.1834 or ERR2221258.contigs.RAST.CDS.1842.
- 2-Demethylmenaquinone 8 [cytosol] + 3.8 H+ [cytosol] + NADH [cytosol] => 2-Demethylmenaquinol 8 [cytosol] + 2.8 H+ [extracellular space] + NAD+ [cytosol]. NADH dehydrogenase (demethylmenaquinone-8 & 2.8 protons) (EC 1.6.5.3), encoded by ERR2221258.contigs.RAST.CDS.1834 or ERR2221258.contigs.RAST.CDS.1842.
- 2 H+ [cytosol] + Nitrate [cytosol] + Ubiquinol-8 [cytosol] => H2O [cytosol] + 2 H+ [extracellular space] + Nitrite [cytosol] + Ubiquinone-8 [cytosol]. Nitrate reductase (Ubiquinol-8) (EC 1.7.99.4), encoded by unknown genes and ERR2221258.contigs.RAST.CDS.2168 and unknown gene.
- 0.0030965 10-Formyltetrahydrofolate + 0.0030965 2-Demethylmenaquinone 8 + 0.0030965 5-Methyltetrahydrofolate + 0.0030965 acyl carrier protein + 0.025011 Peptidoglycan polymer (n subunits) + 0.0030965 Adenosylcobalamin + 0.42793 L-alanine + 0.0030965 S-Adenosyl-L-methionine + 0.2467 L-arginine + 0.20083 L-asparagine + 0.20083 L-aspartate + 40.1102 ATP + 0.0030965 calcium(2+) + 0.0030965 Chloride + 0.010648 cardiolipin (tetraoctadecanoyl, n-C18:0) + 0.010648 cardiolipin (14-methyl-hexadecanoyl, anteiso-C17) + 0.010648 cardiolipin (15-methyl-hexadecanoyl, iso-C17) + 0.0030965 CoA + 0.0030965 Co2+ + 0.084104 CTP + 0.0030965 Cu2+ + 0.076147 L-cysteine + 0.017855 dATP + 0.014188 dCTP + 0.014188 dGTP + DNA replication + 0.017855 dTTP + 0.0030965 FAD + 0.0030965 Fe2+ + 0.0030965 Fe3+ + 0.21909 L-glutamine + 0.21909 L-glutamate + 0.50987 Glycine + 0.001806 glycerol teichoic acid (n=45), linked, unsubstituted + 0.001806 glycerol teichoic acid (n=45), linked, D-ala substituted + 0.001806 glycerol teichoic acid (n=45), linked, glucose substituted + 0.0030965 Reduced glutathione + 0.13541 GTP + 35.5403 H2O + 0.079264 L-histidine + 0.2418 L-isoleucine + 0.0030965 potassium + 0.37539 L-leucine + 0.28544 L-lysine + 0.1278 L-methionine + 0.0030965 magnesium + 0.0030965 Mn2+ + 0.0030965 Menaquinone 8 + 0.0030965 NAD+ + 0.0030965 NADP+ + 0.010648 phosphatidylethanolamine (dioctadecanoyl, n-C18:0) + 0.010648 Phosphatidylethanolamine (14-methyl-hexadecanoyl, anteiso-C17) + 0.010648 Phosphatidylethanolamine (15-methyl-hexadecanoyl, iso-C17) + 0.010648 Phosphatidylglycerol (dioctadecanoyl, n-C18:0) + 0.010648 Phosphatidylglycerol (14-methyl-hexadecanoyl, anteiso-C17) + 0.010648 Phosphatidylglycerol (15-methyl-hexadecanoyl, iso-C17) + 0.15452 L-phenylalanine + 0.0030965 Protoheme + 0.18435 L-proline + Protein biosynthesis + 0.0030965 Putrescine + 0.0030965 Pyridoxal 5-phosphate + 0.0030965 Ubiquinone-8 + 0.0030965 Riboflavin + RNA transcription + 0.17946 L-serine + 0.0030965 Siroheme + 0.0030965 sulfate + 0.0030965 Spermidine + 0.001885 minor teichoic acid (acetylgalactosamine glucose phosphate, n=30) + 0.0030965 5,6,7,8-Tetrahydrofolate + 0.0030965 Thiamine diphosphate + 0.21107 L-threonine + 0.047202 L-tryptophan + 0.12068 L-tyrosine + 0.025011 Undecaprenyl diphosphate + 0.090832 UTP + 0.35223 L-valine + 0.0030965 Zinc => 0.025011 Peptidoglycan polymer (n-1 subunits) + 40 ADP + 0.0030965 apoprotein + Produced biomass + 0.0030965 Cobinamide + 0.0030965 5,6-Dimethylbenzimidazole + 40 H+ + 39.9969 phosphate + 0.48461 Diphosphate in the cytosol. bio1, no gene assigned.

Genes: ERR2221258.contigs.RAST.CDS.3051, ERR2221258.contigs.RAST.CDS.1546, ERR2221258.contigs.RAST.CDS.3052, ERR2221258.contigs.RAST.CDS.1547, ERR2221258.contigs.RAST.CDS.1545, ERR2221258.contigs.RAST.CDS.3050, ERR2221258.contigs.RAST.CDS.1549, ERR2221258.contigs.RAST.CDS.3054, ERR2221258.contigs.RAST.CDS.3053, ERR2221258.contigs.RAST.CDS.1548, ERR2221258.contigs.RAST.CDS.3494, ERR2221258.contigs.RAST.CDS.997, ERR2221258.contigs.RAST.CDS.3495, ERR2221258.contigs.RAST.CDS.2863, ERR2221258.contigs.RAST.CDS.1842, ERR2221258.contigs.RAST.CDS.1834, ERR2221258.contigs.RAST.CDS.2865, ERR2221258.contigs.RAST.CDS.2864, ERR2221258.contigs.RAST.CDS.2168